Organism: Mycolicibacterium doricum. Proteins placed by automatic annotation (unreviewed entries).

Sub-pathway: GMP from XMP (L-Gln route)
Step 1 of 1: GMP synthase (glutamine-hydrolyzing) (EC 6.3.5.2). Genes: guaA (AWC01_15885, A0A1X1SZH8)
  XMP + L-glutamine + ATP + H2O = GMP + L-glutamate + AMP + diphosphate + 2 H(+) [RHEA:11680]

Pathway: GMP biosynthesis (purine metabolism) in Mycolicibacterium doricum.
